Peptidoglycan biosynthesis in Peribacillus loiseleuriae

Class: Cell wall biogenesis. Proteins placed by automatic annotation (unreviewed entries).

Member: D-alanine--D-alanine ligase (EC 6.3.2.4). Genes: ddl (AC625_01225, A0A0K9GZK7)
  2 D-alanine + ATP = D-alanyl-D-alanine + ADP + phosphate + H(+) [RHEA:11224]
Member: UDP-N-acetylmuramate dehydrogenase (EC 1.3.1.98). Genes: murB (AC625_07285, A0A0K9GSW3)
  UDP-N-acetyl-alpha-D-muramate + NADP(+) = UDP-N-acetyl-3-O-(1-carboxyvinyl)-alpha-D-glucosamine + NADPH + H(+) [RHEA:12248]
Member: glutamate racemase (EC 5.1.1.3). Genes: murI (AC625_17765, A0A0K9GWT4)
  L-glutamate = D-glutamate [RHEA:12813]
Member: UDP-N-acetylmuramoyl-L-alanine--D-glutamate ligase (EC 6.3.2.9). Genes: murD (AC625_07275, A0A0K9GRU3)
  UDP-N-acetyl-alpha-D-muramoyl-L-alanine + D-glutamate + ATP = UDP-N-acetyl-alpha-D-muramoyl-L-alanyl-D-glutamate + ADP + phosphate + H(+) [RHEA:16429]
Member: UDP-N-acetylglucosamine 1-carboxyvinyltransferase (EC 2.5.1.7). Genes: murA (AC625_22485, A0A0K9GYZ7), murA (AC625_22635, A0A0K9H0G0)
  phosphoenolpyruvate + UDP-N-acetyl-alpha-D-glucosamine = UDP-N-acetyl-3-O-(1-carboxyvinyl)-alpha-D-glucosamine + phosphate [RHEA:18681]
Member: UDP-N-acetylmuramate--L-alanine ligase (EC 6.3.2.8). Genes: murC (AC625_18520, A0A0K9GX73)
  UDP-N-acetyl-alpha-D-muramate + L-alanine + ATP = UDP-N-acetyl-alpha-D-muramoyl-L-alanine + ADP + phosphate + H(+) [RHEA:23372]
Member: UDP-N-acetylmuramoyl-L-alanyl-D-glutamate--2,6-diaminopimelate ligase (EC 6.3.2.13). Genes: murE (AC625_07265, A0A0K9GRT3)
  UDP-N-acetyl-alpha-D-muramoyl-L-alanyl-D-glutamate + meso-2,6-diaminopimelate + ATP = UDP-N-acetyl-alpha-D-muramoyl-L-alanyl-gamma-D-glutamyl-meso-2,6-diaminopimelate + ADP + phosphate + H(+) [RHEA:23676]
Member: UDP-N-acetylmuramoyl-tripeptide--D-alanyl-D-alanine ligase (EC 6.3.2.10). Genes: murF (AC625_01230, A0A0K9GPY1)
  D-alanyl-D-alanine + UDP-N-acetyl-alpha-D-muramoyl-L-alanyl-gamma-D-glutamyl-meso-2,6-diaminopimelate + ATP = UDP-N-acetyl-alpha-D-muramoyl-L-alanyl-gamma-D-glutamyl-meso-2,6-diaminopimeloyl-D-alanyl-D-alanine + ADP + phosphate + H(+) [RHEA:28374]
Member: phospho-N-acetylmuramoyl-pentapeptide-transferase (EC 2.7.8.13). Genes: mraY (AC625_07270, A0A0K9GRN7)
  UDP-N-acetyl-alpha-D-muramoyl-L-alanyl-gamma-D-glutamyl-meso-2,6-diaminopimeloyl-D-alanyl-D-alanine + di-trans,octa-cis-undecaprenyl phosphate = di-trans,octa-cis-undecaprenyl diphospho-N-acetyl-alpha-D-muramoyl-L-alanyl-D-glutamyl-meso-2,6-diaminopimeloyl-D-alanyl-D-alanine + UMP [RHEA:28386]
Member: undecaprenyldiphospho-muramoylpentapeptide beta-N-acetylglucosaminyltransferase (EC 2.4.1.227). Genes: murG (AC625_13915, A0A0K9GUX4)
  di-trans,octa-cis-undecaprenyl diphospho-N-acetyl-alpha-D-muramoyl-L-alanyl-D-glutamyl-meso-2,6-diaminopimeloyl-D-alanyl-D-alanine + UDP-N-acetyl-alpha-D-glucosamine = di-trans,octa-cis-undecaprenyl diphospho-[N-acetyl-alpha-D-glucosaminyl-(1->4)]-N-acetyl-alpha-D-muramoyl-L-alanyl-D-glutamyl-meso-2,6-diaminopimeloyl-D-alanyl-D-alanine + UDP + H(+) [RHEA:31227]
Other members. Genes: AC625_00020 (A0A0K9GPA7), AC625_03480 (A0A0K9GPU9), AC625_07255 (A0A0K9GRV6), AC625_09395 (A0A0K9GSQ9), AC625_09390 (A0A0K9GSV6), AC625_07260 (A0A0K9GSV8), amj (AC625_12110, A0A0K9GU29), AC625_14945 (A0A0K9GVI7), AC625_15030 (A0A0K9GVJ4), AC625_15835 (A0A0K9GVY3), AC625_22355 (A0A0K9GZ78), AC625_15315 (A0A0K9H0H2)
